Amino acid metabolism > degradation
Oryza sativa ssp. japonica, MapMan bin assignment (PLAZA 5.0)

Identifier: 4.2
Parent bin: Amino acid metabolism
Child terms with annotated genes: Amino acid metabolism > degradation > arginine (3); Amino acid metabolism > degradation > gamma-aminobutyrate (GABA) (6); Amino acid metabolism > degradation > proline (2); Amino acid metabolism > degradation > lysine (4); Amino acid metabolism > degradation > threonine (2); Amino acid metabolism > degradation > cysteine (5); Amino acid metabolism > degradation > branched-chain amino acid (21); Amino acid metabolism > degradation > aromatic amino acid (20); Amino acid metabolism > degradation > methionine (1)

Amino acid metabolism > degradation > arginine (3):
- LOC4328424 (urease accessory protein F)
- LOC4334912 (arginase 1, mitochondrial-like)
- LOC4339627 (urease accessory protein G-like)

Amino acid metabolism > degradation > gamma-aminobutyrate (GABA) (6):
- LOC4326312 (glyoxylate/succinic semialdehyde reductase 2, chloroplastic)
- LOC4328053 (probable gamma-aminobutyrate transaminase 4)
- LOC4329690 (glyoxylate/succinic semialdehyde reductase 1)
- LOC4336982 (probable gamma-aminobutyrate transaminase 2, mitochondrial)
- LOC4336983 (gamma-aminobutyrate transaminase 1, mitochondrial-like)
- LOC4344928 (probable gamma-aminobutyrate transaminase 3, mitochondrial)

Amino acid metabolism > degradation > proline (2):
LOC4349318 LOC9269289

Amino acid metabolism > degradation > lysine (4):
LOC4330940, LOC4342598, LOC4347172, LOC4348829

Amino acid metabolism > degradation > threonine (2):
- LOC4333898 (threonine dehydratase 1 biosynthetic, chloroplastic)
- LOC4336402 (low-specificity L-threonine aldolase 1)

Amino acid metabolism > degradation > cysteine (5):
LOC4326319 LOC4325157 LOC4328418 LOC4325155 LOC4352752

Amino acid metabolism > degradation > branched-chain amino acid (21):
LOC4326266, LOC4326980, LOC4327289, LOC4330183, LOC4330184, LOC4331322, LOC4332151, LOC4334698, LOC4335102, LOC4336645, LOC4337676, LOC4339583, LOC4342508, LOC4342610, LOC4349116, LOC4349332, LOC4349718, LOC4351684, LOC4351929, LOC4352741, Os10g0549500

Amino acid metabolism > degradation > aromatic amino acid (20):
- LOC4323866 (aromatic aminotransferase ISS1)
- LOC4325604 (tyrosine decarboxylase-like)
- LOC4328618 (fumarylacetoacetase-like)
- LOC4329098 (tyrosine aminotransferase)
- LOC4329101 (nicotianamine aminotransferase 1-like)
- LOC4329692 (glutathione S-transferase zeta class)
- LOC4339281 (tyrosine decarboxylase-like)
- LOC4339844 (homogentisate 1,2-dioxygenase-like)
- LOC4340970 (nicotianamine aminotransferase 1-like)
- LOC4343080 (tyrosine decarboxylase)
- LOC4344636 (tryptophan decarboxylase 1-like)
- LOC4344637 (tryptophan decarboxylase 1-like)
- LOC4348505 (tyrosine decarboxylase-like)
- LOC4348564 (tyrosine decarboxylase 1)
- LOC4350712 (nicotianamine aminotransferase 1-like)
- LOC4351017 (nicotianamine aminotransferase 1-like)
- LOC4351775 (glutathione S-transferase)
- LOC4351776 (glutathione S-transferase)
- LOC9266826 (glutathione S-transferase zeta class)
- LOC9267778 (nicotianamine aminotransferase A)

Amino acid metabolism > degradation > methionine (1):
- LOC4349123 (methionine gamma-lyase)
